ecModel_batch_improved (Yeast-Species-GEMs, ec_Zygosaccharomyces_rouxii_GEM): Folate biosynthesis
Organism: Zygosaccharomyces rouxii
13 reactions and 8 genes.

1. dihydrofolate reductase (r_0345), EC 1.5.1.3
   dihydrofolic acid + H+ + NADPH -> NADP(+) + THF  (mitochondrion)
   Genes: C5DXQ4_ZYGRC

2. dihydroneopterin aldolase (r_0347), EC 2.5.1.15, 2.7.6.3, 4.1.2.25
   7,8-dihydroneopterin -> 2-amino-6-(hydroxymethyl)-7,8-dihydropteridin-4-ol + glycolaldehyde  (mitochondrion)
   Genes: C5DYW0_ZYGRC

3. 2-amino-4-hydroxy-6-hydroxymethyldihydropteridine diphosphokinase (r_0017), EC 2.5.1.15, 2.7.6.3, 4.1.2.25
   2-amino-6-(hydroxymethyl)-7,8-dihydropteridin-4-ol + ATP -> (2-amino-4-hydroxy-7,8-dihydropteridin-6-yl)methyl trihydrogen diphosphate + AMP + H+  (mitochondrion)
   Genes: C5DYW0_ZYGRC

4. dihydropteroate synthase (r_0351), EC 2.5.1.15, 2.7.6.3, 4.1.2.25
   (2-amino-4-hydroxy-7,8-dihydropteridin-6-yl)methyl trihydrogen diphosphate + 4-aminobenzoate -> 7,8-dihydropteroate + diphosphate  (mitochondrion)
   Genes: C5DYW0_ZYGRC

5. dihydropteroate synthase (r_0350), EC 2.5.1.15, 2.7.6.3, 4.1.2.25
   2-amino-6-(hydroxymethyl)-7,8-dihydropteridin-4-ol + 4-aminobenzoate -> 7,8-dihydropteroate + H2O  (mitochondrion)
   Genes: C5DYW0_ZYGRC

6. GTP cyclohydrolase I (r_0524), EC 3.5.4.16
   GTP + H2O -> 7,8-dihydroneopterin 3'-triphosphate + formate + H+  (cytoplasm)
   Genes: C5DVK7_ZYGRC

7. alkaline phosphatase (dihydroneopterin) (r_0188), EC 3.1.3.1, 3.1.3.54, 3.1.7.6
   7,8-dihydroneopterin 3'-triphosphate + 3 H2O -> 7,8-dihydroneopterin + 2 H+ + 3 phosphate  (cytoplasm)
   Genes: C5DXX5_ZYGRC

8. GTP cyclohydrolase II (r_0525), EC 3.5.4.25
   GTP + 3 H2O -> 2,5-diamino-4-hydroxy-6-(5-phosphoribosylamino)pyrimidine + diphosphate + formate + 2 H+  (cytoplasm)
   Genes: C5E0J0_ZYGRC

9. 4-amino-4-deoxychorismate synthase (No1) (r_0066No1)
   chorismate + L-glutamine + 0.00035613 prot_C5DVN6 -> 4-amino-4-deoxychorismate + L-glutamate  (cytoplasm)
   Genes: C5DVN6_ZYGRC

10. dihydrofolate synthase (r_0346), EC 6.3.2.12
   7,8-dihydropteroate + ATP + L-glutamate -> ADP + dihydrofolic acid + H+ + phosphate  (cytoplasm)
   Genes: ZYRO0G20064g [C5E1D3_ZYGRC]

11. dihydrofolate reductase (r_0344), EC 1.5.1.3
   dihydrofolic acid + H+ + NADPH -> NADP(+) + THF  (cytoplasm)
   Genes: C5DXQ4_ZYGRC

12. tetrahydrofolate:L-glutamate gamma-ligase (ADP-forming) (No1) (r_1031No1)
   ATP + L-glutamate + THF + 0.00013889 prot_C5DXR5 -> 5,6,7,8-tetrahydrofolyl-L-glutamic acid + ADP + H+ + phosphate  (cytoplasm)
   Genes: C5DXR5_ZYGRC

13. tetrahydrofolate:L-glutamate gamma-ligase (ADP-forming) (reversible) (No1) (r_1031_REVNo1)
   5,6,7,8-tetrahydrofolyl-L-glutamic acid + ADP + H+ + phosphate + 0.00013889 prot_C5DXR5 -> ATP + L-glutamate + THF  (cytoplasm)
   Genes: C5DXR5_ZYGRC

Genes: C5DYW0_ZYGRC, C5DXX5_ZYGRC, C5DXQ4_ZYGRC, ZYRO0G20064g, C5DVK7_ZYGRC, C5E0J0_ZYGRC, C5DVN6_ZYGRC, C5DXR5_ZYGRC